thioredoxin pathway

Organism: Eucalyptus grandis
Source: EgrandisCyc enzyme list, placed on PMN pathways by enzyme name (computationally predicted pathway/genome database)

Steps:
1. an oxidized thioredoxin + NADPH + H+ => a reduced thioredoxin + NADP+ (EC 1.8.1.9; THIOREDOXIN-REDUCT-NADPH-RXN)
   enzyme: thioredoxin reductase, encoded by Eucgr.H01200, Eucgr.H03861, Eucgr.H01201, Eucgr.H03860, Eucgr.H00830, Eucgr.H01202, Eucgr.H03357, Eucgr.A02337, Eucgr.D00589, Eucgr.B01275, Eucgr.B01276, Eucgr.B00283, Eucgr.B00280, Eucgr.B01274, Eucgr.I01760, Eucgr.I01764, Eucgr.J02390, Eucgr.J01067, Eucgr.I01560, Eucgr.J02565, Eucgr.J02562, Eucgr.C02279, Eucgr.C00663, Eucgr.K03442, Eucgr.K03441, Eucgr.H01199, Eucgr.H04601
   follows step 2
2. a reduced thioredoxin + an oxidized electron carrier => an oxidized thioredoxin + a reduced two electron carrier (THIOREDOXIN-RXN)
   no enzyme is linked to this step in the database

Genes (27): Eucgr.H01200, Eucgr.H03861, Eucgr.H01201, Eucgr.H03860, Eucgr.H00830, Eucgr.H01202, Eucgr.H03357, Eucgr.A02337, Eucgr.D00589, Eucgr.B01275, Eucgr.B01276, Eucgr.B00283, Eucgr.B00280, Eucgr.B01274, Eucgr.I01760, Eucgr.I01764, Eucgr.J02390, Eucgr.J01067, Eucgr.I01560, Eucgr.J02565, Eucgr.J02562, Eucgr.C02279, Eucgr.C00663, Eucgr.K03442, Eucgr.K03441, Eucgr.H01199, Eucgr.H04601

Identifier: THIOREDOX-PWY
Pathway class: Reductant Biosynthesis
Evidence in the reference record: experimental

Summary (from the reference record of this pathway):
General background: Thioredoxins are ubiquitous small proteins, i.e. thiol:disulfide oxidoreductases, which contain a reactive disulfide bridge. Therefore reduced thioredoxins have the ability to regulate a vast number of physiological functions by reducing disulfide bridges on target proteins. The so oxidized thiredoxins are then reduced back by thioredoxin reductases; the cyclic process referred to as thioredoxin system [PMID 15012197]. Thioredoxins are found in different cellular components such as cytosol (TRXh), mitochondria and chloroplasts (TRXm, f, x and y). Those thioredoxins are reduced by different electron donor systems; the chloroplastic thioredoxins using ferredoxin and the cytosolic/mitochondrial thioredoxins NADPH as electron source [PMID 15642341]. About the pathway: Two genes (NTRA, NTRB) encoding cytosolic and mitochondrial isoforms of thioredoxin disulfide reductase have been identified and partially characterized in Arabidopsis thaliana [PMID 8308900]. Using knock-out mutants of Arabidopsis the two genes have been shown to both express two splice variants each, encoding for cytosolic and mitochondrial isoforms. The results indicate that NTRA codes mainly for the cytosolic isoform and NTRB represents the major mitochondrial form [PMID 8308900] [PMID 15642341]. Recently a third isoform NTRC has been identified in rice which counterpart in Arabidopsis thaliana appears to be involved in plant protection against oxidative stress [PMID 15292215].
